Pathway: cGMP-PKG signaling pathway - Rousettus aegyptiacus (Egyptian rousette)
KEGG pathway ray04022
Organism: Rousettus aegyptiacus (Egyptian rousette) (Eukaryotes > Animals > Mammals > Chiroptera)
Derived from the reference map by orthology, which does not show that the pathway is active here.
Class: Environmental Information Processing > Signal transduction

Interactions and regulation (reference wiring, genes placed by orthology)
Key: -> activation, -| inhibition, => induced expression, =| repressed expression, --- binding, -+- dissociation, ..> indirect effect, -/- lost interaction, ... state change.
AGTR1 group (AGTR1, EDNRA, EDNRB, ADRA1A, ADRA1B, ADRA1D, ADRA2A, ADRA2B, ADRA2C) -> GNAQ/GNA11; GNA12/GNA13
AGTR1 group -> TRPC6 (indirect effect)
GNAQ/GNA11 -> PLCB3 group (PLCB3, PLCB1, PLCB2, PLCB4)
PLCB3 group -> D-myo-Inositol 1,4,5-trisphosphate
D-myo-Inositol 1,4,5-trisphosphate -> ITPR1/ITPR2/ITPR3
GNA12/GNA13 -> RHOA (indirect effect)
RHOA -> ROCK1/ROCK2
ROCK1/ROCK2 -| PPP1CA group (PPP1CA, PPP1CB, PPP1CC, PPP1R12A) (phosphorylation)
PPP1CA group -| MYL9 (phosphorylation)
PPP3CC group (PPP3CC, PPP3CB, PPP3CA, PPP3R2, PPP3R1) -> NFATC1 group (NFATC1, NFATC2, NFATC3, NFATC4, 107498687 [NFATC2]) (dephosphorylation)
NFATC1 group --- MEF2A group (MEF2A, MEF2C, MEF2D, 107503726 [MEF2B]); the complex of GATA4 + SRF
NFATC1 group => MYH7/107498010 [MYH6_7]; TRPC6
Calcium cation -> CALML4 group (CALML4, CALM2, CALM1, CALM3, CALML6, 107501627 [CALM])
CALML4 group -> MYLK2/MYLK4/MYLK
MYLK2/MYLK4/MYLK -> MYL9 (phosphorylation)
NPR1 -> 3',5'-Cyclic GMP
3',5'-Cyclic GMP -> PRKG1/PRKG2; CNGA1/CNGB1; PDE2A
3',5'-Cyclic GMP -| PDE3A/PDE3B
PRKG1/PRKG2 -> SLC8A3/SLC8A1/SLC8A2; ATP1A1 group (ATP1A1, ATP1A3, ATP1A2, ATP1A4, ATP1B4, ATP1B3, ATP1B1, ATP1B2, FXYD2); ATP2B2 group (ATP2B2, ATP2B3, ATP2B4, ATP2B1)
PRKG1/PRKG2 -> PRKCE (indirect effect)
PRKG1/PRKG2 -> KCNMA1 group (KCNMA1, KCNU1, KCNMB1, KCNMB2, KCNMB3, KCNMB4); RGS2; GTF2I; IRAG1; PLN; CREB1 group (CREB1, ATF2, ATF4, CREB3L2, CREB3, CREB3L4, CREB3L3, CREB3L1, CREB5, ATF6B); BAD; VASP; RAF1; PPP1CA group (phosphorylation)
PRKG1/PRKG2 -| TRPC6; CACNA1C group (CACNA1C, CACNA1D, CACNA1F, CACNA1S); PLCB3 group (phosphorylation)
RGS2 -| GNAQ/GNA11 (indirect effect)
KCNMA1 group -| CACNA1C group
IRAG1 -| ITPR1/ITPR2/ITPR3
PLN --- ATP2A3/ATP2A2/ATP2A1
PRKCE -> KCNJ8
RAF1 -> MAP2K1/MAP2K2 (phosphorylation)
MAP2K1/MAP2K2 -> MAPK1/MAPK3 (phosphorylation)
NPPC -> NPR2
NPR2 -> 3',5'-Cyclic GMP
ADCY1 group (ADCY1, ADCY2, ADCY3, ADCY4, ADCY5, ADCY6, ADCY7, ADCY8, ADCY9) -> 3',5'-Cyclic AMP
Hydrogen peroxide -> PRKCE (indirect effect)
PRKCE -| VDAC1 group (VDAC1, VDAC2, VDAC3, SLC25A5, SLC25A4, SLC25A31, SLC25A6, PPIF, 107509488 [VDAC2], 107498648 [SLC25A4S])
INS -> INSR
INSR -> IRS1/IRS2/IRS4
IRS1/IRS2/IRS4 -> PIK3CG/PIK3R5/PIK3R6
PIK3CG/PIK3R5/PIK3R6 -> AKT1/AKT3/AKT2
AKT1/AKT3/AKT2 -> NOS3 (phosphorylation)
NOS3 -> Nitric oxide
Nitric oxide -> GUCY1A1 group (GUCY1A1, GUCY1A2, GUCY1B1, 107509998 [GUCY1B])
GUCY1A1 group -> 3',5'-Cyclic GMP
KNG1 -> BDKRB2
BDKRB2 -> GNAI2/GNAI3/GNAI1
GNAI2/GNAI3/GNAI1 -> PIK3CG/PIK3R5/PIK3R6
Adenosine -> ADORA1/107499863 [ADORA3]
ADORA1/107499863 [ADORA3] -> GNAI2/GNAI3/GNAI1
OPRD1 -> GNAI2/GNAI3/GNAI1
ADRB1/ADRB2/ADRB3 -> GNAI2/GNAI3/GNAI1
GNAI2/GNAI3/GNAI1 -> NOS3

Genes
MYLK2 (107512864): myosin light chain kinase 2, skeletal/cardiac muscle [K00907; EC 2.7.11.18]
MYLK4 (107516607): myosin light chain kinase family member 4 isoform X1 [K00907; EC 2.7.11.18]
MYLK (107518034): myosin light chain kinase, smooth muscle isoform X1 [K00907; EC 2.7.11.18]
FXYD2 (107505043): sodium/potassium-transporting ATPase subunit gamma isoform X1 [K01538]
ATP1A1 (107499819): sodium/potassium-transporting ATPase subunit alpha-1 isoform X1 [K01539; EC 7.2.2.13]
ATP1A3 (107502600): sodium/potassium-transporting ATPase subunit alpha-3 [K01539; EC 7.2.2.13]
ATP1A2 (107507949): sodium/potassium-transporting ATPase subunit alpha-2 isoform X1 [K01539; EC 7.2.2.13]
ATP1A4 (107507966): sodium/potassium-transporting ATPase subunit alpha-4 [K01539; EC 7.2.2.13]
ATP1B4 (107498709): protein ATP1B4 isoform X1 [K01540]
ATP1B3 (107509410): LOW QUALITY PROTEIN: sodium/potassium-transporting ATPase subunit beta-3 [K01540]
ATP1B1 (107512755): sodium/potassium-transporting ATPase subunit beta-1 [K01540]
ATP1B2 (107515690): sodium/potassium-transporting ATPase subunit beta-2 [K01540]
BAD (107497091): bcl2-associated agonist of cell death [K02158]
107501627: calmodulin-like protein 5 [K02183]
CALML4 (107508927): calmodulin-like protein 4 isoform X2 [K02183]
CALM2 (107509556): calmodulin-2 [K02183]
CALM1 (107515457): calmodulin-1 [K02183]
CALM3 (107516034): calmodulin-3 [K02183]
CALML6 (118604038): calmodulin-like protein 6 [K02183]
GTF2I (107514975): general transcription factor II-I isoform X1 [K03121]
KNG1 (107505885): kininogen-1 isoform X1 [K03898]
BDKRB2 (107518325): B2 bradykinin receptor [K03916]
ADRA1A (107515454): alpha-1A adrenergic receptor isoform X1 [K04135]
ADRA1B (107521889): alpha-1B adrenergic receptor [K04136]
ADRA1D (107505691): alpha-1D adrenergic receptor [K04137]
ADRA2A (107511394): adrenergic receptor alpha-2A [K04138]
ADRA2B (107509947): adrenergic receptor alpha-2B [K04139]
ADRA2C (107499758): adrenergic receptor alpha-2C [K04140]
ADRB1 (107511714): beta-1 adrenergic receptor [K04141]
ADRB2 (107513544): beta-2 adrenergic receptor [K04142]
ADRB3 (107515971): beta-3 adrenergic receptor [K04143]
AGTR1 (107513418): type-1 angiotensin II receptor [K04166]
EDNRA (107517774): endothelin-1 receptor [K04197]
EDNRB (107513070): endothelin receptor type B isoform X1 [K04198]
OPRD1 (107503595): delta-type opioid receptor [K04213]
ADORA1 (107503000): adenosine receptor A1 [K04265]
107499863: adenosine receptor A3 [K04268]
GNA12 (107521430): guanine nucleotide-binding protein subunit alpha-12 isoform X1 [K04346]
PPP3CC (107509227): serine/threonine-protein phosphatase 2B catalytic subunit gamma isoform isoform X1 [K04348; EC 3.1.3.16]
PPP3CB (107516843): serine/threonine-protein phosphatase 2B catalytic subunit beta isoform isoform X1 [K04348; EC 3.1.3.16]
PPP3CA (107517885): serine/threonine-protein phosphatase 2B catalytic subunit alpha isoform isoform X3 [K04348; EC 3.1.3.16]
RAF1 (107519729): RAF proto-oncogene serine/threonine-protein kinase isoform X1 [K04366; EC 2.7.11.1]
MAP2K1 (107508942): dual specificity mitogen-activated protein kinase kinase 1 isoform X1 [K04368; EC 2.7.12.2]
MAP2K2 (107510634): dual specificity mitogen-activated protein kinase kinase 2 isoform X1 [K04369; EC 2.7.12.2]
MAPK1 (107497830): mitogen-activated protein kinase 1 [K04371; EC 2.7.11.24]
MAPK3 (107515836): mitogen-activated protein kinase 3 isoform X1 [K04371; EC 2.7.11.24]
ATF4 (107500816): cyclic AMP-dependent transcription factor ATF-4 [K04374]
SRF (107501984): serum response factor [K04378]
NFATC1 (107500851): nuclear factor of activated T-cells, cytoplasmic 1 isoform X2 [K04446]
ATF2 (107504977): cyclic AMP-dependent transcription factor ATF-2 isoform X1 [K04450]
MEF2C (107497138): myocyte-specific enhancer factor 2C isoform X1 [K04454]
AKT1 (107498395): RAC-alpha serine/threonine-protein kinase [K04456; EC 2.7.11.1]
AKT3 (107513978): RAC-gamma serine/threonine-protein kinase isoform X1 [K04456; EC 2.7.11.1]
AKT2 (107521783): RAC-beta serine/threonine-protein kinase isoform X1 [K04456; EC 2.7.11.1]
RHOA (107513350): transforming protein RhoA [K04513]
ROCK1 (107520580): rho-associated protein kinase 1 isoform X1 [K04514; EC 2.7.11.39]
INS (107513269): insulin isoform X1 [K04526]
INSR (107519908): insulin receptor isoform X1 [K04527; EC 2.7.10.1]
GNAI2 (107513376): guanine nucleotide-binding protein G(i) subunit alpha-2 [K04630]
GNAI3 (107516134): guanine nucleotide-binding protein G(i) subunit alpha [K04630]
GNAI1 (107518173): guanine nucleotide-binding protein G(i) subunit alpha-1 [K04630]
GNAQ (107517194): guanine nucleotide-binding protein G(q) subunit alpha [K04634]
GNA11 (107520124): guanine nucleotide-binding protein subunit alpha-11 [K04635]
GNA13 (107510298): guanine nucleotide-binding protein subunit alpha-13 [K04639]
CACNA1C (107500540): voltage-dependent L-type calcium channel subunit alpha-1C isoform X1 [K04850]
CACNA1D (107516535): voltage-dependent L-type calcium channel subunit alpha-1D isoform X12 [K04851]
CACNA1F (107514999): voltage-dependent L-type calcium channel subunit alpha-1F isoform X1 [K04853]
CACNA1S (107513628): voltage-dependent L-type calcium channel subunit alpha-1S [K04857]
KCNMA1 (107518064): calcium-activated potassium channel subunit alpha-1 isoform X1 [K04936]
KCNMB1 (107518473): calcium-activated potassium channel subunit beta-1 [K04937]
KCNMB2 (107517571): calcium-activated potassium channel subunit beta-2 [K04938]
KCNMB3 (107518045): calcium-activated potassium channel subunit beta-3 isoform X1 [K04939]
KCNMB4 (107514514): calcium-activated potassium channel subunit beta-4 [K04941]
CNGA1 (107518994): cGMP-gated cation channel alpha-1 [K04948]
CNGB1 (107502654): cyclic nucleotide-gated cation channel beta-1 [K04952]
ITPR1 (107504134): inositol 1,4,5-trisphosphate receptor type 1 isoform X1 [K04958]
ITPR2 (107497427): inositol 1,4,5-trisphosphate receptor type 2 isoform X1 [K04959]
ITPR3 (107511965): inositol 1,4,5-trisphosphate receptor type 3 isoform X1 [K04960]
TRPC6 (107504646): short transient receptor potential channel 6 isoform X1 [K04969]
KCNJ8 (107508575): ATP-sensitive inward rectifier potassium channel 8 [K05001]
KCNU1 (107515946): LOW QUALITY PROTEIN: potassium channel subfamily U member 1 [K05274]
SLC8A3 (107503262): sodium/calcium exchanger 3 isoform X1 [K05849]
SLC8A1 (107509443): sodium/calcium exchanger 1 isoform X1 [K05849]
SLC8A2 (107516018): sodium/calcium exchanger 2 isoform X1 [K05849]
ATP2B2 (107498349): plasma membrane calcium-transporting ATPase 2 isoform X1 [K05850; EC 7.2.2.10]
ATP2B3 (107504061): plasma membrane calcium-transporting ATPase 3 isoform X1 [K05850; EC 7.2.2.10]
ATP2B4 (107508151): plasma membrane calcium-transporting ATPase 4 isoform X1 [K05850; EC 7.2.2.10]
ATP2B1 (107520906): plasma membrane calcium-transporting ATPase 1 isoform X1 [K05850; EC 7.2.2.10]
PLN (107515126): cardiac phospholamban [K05852]
ATP2A3 (107507669): sarcoplasmic/endoplasmic reticulum calcium ATPase 3 isoform X1 [K05853; EC 7.2.2.10]
ATP2A2 (107513235): sarcoplasmic/endoplasmic reticulum calcium ATPase 2 isoform X2 [K05853; EC 7.2.2.10]
ATP2A1 (107515804): sarcoplasmic/endoplasmic reticulum calcium ATPase 1 isoform X2 [K05853; EC 7.2.2.10]
PLCB3 (107497081): 1-phosphatidylinositol 4,5-bisphosphate phosphodiesterase beta-3 [K05858; EC 3.1.4.11]
PLCB1 (107506114): 1-phosphatidylinositol 4,5-bisphosphate phosphodiesterase beta-1 isoform X1 [K05858; EC 3.1.4.11]
PLCB2 (107514464): 1-phosphatidylinositol 4,5-bisphosphate phosphodiesterase beta-2 isoform X1 [K05858; EC 3.1.4.11]
PLCB4 (107519930): 1-phosphatidylinositol 4,5-bisphosphate phosphodiesterase beta-4 isoform X1 [K05858; EC 3.1.4.11]
VDAC1 (107506795): voltage-dependent anion-selective channel protein 1 [K05862]
107498648: ADP/ATP translocase 3-like [K05863]
SLC25A5 (107506524): ADP/ATP translocase 2 [K05863]
SLC25A4 (107510449): ADP/ATP translocase 1 [K05863]
SLC25A31 (107512501): ADP/ATP translocase 4 [K05863]
SLC25A6 (107512547): ADP/ATP translocase 3 [K05863]
CREB1 (107505169): cyclic AMP-responsive element-binding protein 1 isoform X1 [K05870]
PPP3R2 (107499586): calcineurin subunit B type 2 [K06268]
PPP3R1 (107506933): calcineurin subunit B type 1 [K06268]
PPP1CA (107503728): serine/threonine-protein phosphatase PP1-alpha catalytic subunit [K06269; EC 3.1.3.16]
PPP1CB (107511165): serine/threonine-protein phosphatase PP1-beta catalytic subunit [K06269; EC 3.1.3.16]
PPP1CC (107513247): serine/threonine-protein phosphatase PP1-gamma catalytic subunit [K06269; EC 3.1.3.16]
PPP1R12A (107503696): protein phosphatase 1 regulatory subunit 12A isoform X1 [K06270]
VASP (107515989): vasodilator-stimulated phosphoprotein isoform X1 [K06274]
IRS2 (107511114): insulin receptor substrate 2 isoform X1 [K07187]
PRKG1 (107515478): cGMP-dependent protein kinase 1 isoform X1 [K07376; EC 2.7.11.12]
ADCY1 (107512406): adenylate cyclase type 1 isoform X1 [K08041; EC 4.6.1.1]
ADCY2 (107502700): adenylate cyclase type 2 [K08042; EC 4.6.1.1]
ADCY3 (107498506): adenylate cyclase type 3 isoform X2 [K08043; EC 4.6.1.1]
ADCY4 (107498014): adenylate cyclase type 4 isoform X7 [K08044; EC 4.6.1.1]
ADCY5 (107518038): adenylate cyclase type 5 isoform X1 [K08045; EC 4.6.1.1]
ADCY6 (107514224): adenylate cyclase type 6 isoform X1 [K08046; EC 4.6.1.1]
ADCY7 (107512248): adenylate cyclase type 7 isoform X1 [K08047; EC 4.6.1.1]
ADCY8 (107497689): adenylate cyclase type 8 isoform X1 [K08048; EC 4.6.1.1]
ADCY9 (107521680): adenylate cyclase type 9 [K08049; EC 4.6.1.1]
CREB5 (107505683): cyclic AMP-responsive element-binding protein 5 isoform X1 [K09047]
CREB3L2 (107499057): cyclic AMP-responsive element-binding protein 3-like protein 2 isoform X2 [K09048]
CREB3 (107502779): cyclic AMP-responsive element-binding protein 3 [K09048]
CREB3L4 (107509179): cyclic AMP-responsive element-binding protein 3-like protein 4 [K09048]
CREB3L3 (107510647): cyclic AMP-responsive element-binding protein 3-like protein 3 [K09048]
CREB3L1 (107511864): cyclic AMP-responsive element-binding protein 3-like protein 1 isoform X1 [K09048]
ATF6B (107498439): cyclic AMP-dependent transcription factor ATF-6 beta isoform X1 [K09049]
GATA4 (107518854): GATA-binding protein 4 [K09183]
MEF2A (107515794): MADS-box transcription enhancer factor 2A [K09260]
107503726: MADS-box transcription enhancer factor 2B [K09261]
MEF2D (107521491): MADS-box transcription enhancer factor 2D [K09262]
PPIF (107520810): peptidyl-prolyl cis-trans isomerase F, mitochondrial [K09565; EC 5.2.1.8]
GUCY1A1 (107507549): guanylate cyclase soluble subunit alpha-1 [K12318; EC 4.6.1.2]
GUCY1A2 (107508097): guanylate cyclase soluble subunit alpha-2 [K12318; EC 4.6.1.2]
GUCY1A2 (107518221): guanylate cyclase soluble subunit alpha-2 [K12318; EC 4.6.1.2]
GUCY1B1 (107507550): guanylate cyclase soluble subunit beta-1 isoform X1 [K12319; EC 4.6.1.2]
107509998: guanylate cyclase soluble subunit beta-2-like [K12319; EC 4.6.1.2]
NPR1 (107509091): atrial natriuretic peptide receptor 1 [K12323; EC 4.6.1.2]
NPR2 (107502774): atrial natriuretic peptide receptor 2 isoform X1 [K12324; EC 4.6.1.2]
NPPC (107504944): C-type natriuretic peptide [K12336]
IRAG1 (107512136): protein MRVI1 isoform X1 [K12337]
MYL9 (107512613): myosin regulatory light polypeptide 9 [K12755]
NOS3 (107520319): nitric oxide synthase, endothelial isoform X1 [K13242; EC 1.14.13.39]
PDE3B (107519402): cGMP-inhibited 3',5'-cyclic phosphodiesterase B isoform X1 [K13296; EC 3.1.4.17]
PDE5A (107510876): cGMP-specific 3',5'-cyclic phosphodiesterase isoform X1 [K13762; EC 3.1.4.35]
107509488: voltage-dependent anion channel protein 2 [K15040]
VDAC2 (107518519): voltage-dependent anion-selective channel protein 2 [K15040]
VDAC3 (107501347): voltage-dependent anion-selective channel protein 3 isoform X1 [K15041]
IRS1 (107497246): insulin receptor substrate 1 [K16172]
107498687: nuclear factor of activated T-cells, cytoplasmic 2-like isoform X1 [K17332]
NFATC2 (107510349): nuclear factor of activated T-cells, cytoplasmic 2 isoform X1 [K17332]
NFATC3 (107520480): nuclear factor of activated T-cells, cytoplasmic 3 isoform X1 [K17333]
NFATC4 (107498045): nuclear factor of activated T-cells, cytoplasmic 4 isoform X1 [K17334]
ROCK2 (107501194): rho-associated protein kinase 2 isoform X1 [K17388; EC 2.7.11.39]
IRS4 (107506967): insulin receptor substrate 4 [K17446]
107498010: myosin heavy chain 6/7 [K17751]
MYH7 (107498011): myosin-7 [K17751]
PRKCE (107509571): protein kinase C epsilon type isoform X1 [K18050; EC 2.7.11.13]
RGS2 (107498959): regulator of G-protein signaling 2 [K18154]
PDE2A (107517367): cGMP-dependent 3',5'-cyclic phosphodiesterase isoform X1 [K18283; EC 3.1.4.17]
PDE3A (107508565): cGMP-inhibited 3',5'-cyclic phosphodiesterase A isoform X1 [K19021; EC 3.1.4.17]
PRKG2 (107516479): cGMP-dependent protein kinase 2 isoform X1 [K19477; EC 2.7.11.12]
PIK3CG (107511488): phosphatidylinositol 4,5-bisphosphate 3-kinase catalytic subunit gamma isoform isoform X1 [K21289; EC 2.7.1.153]
PIK3R5 (107515658): phosphoinositide 3-kinase regulatory subunit 5 isoform X1 [K21290]
PIK3R6 (107515659): phosphoinositide 3-kinase regulatory subunit 6 isoform X1 [K21290]
